# Photosynthesis > calvin cycle > triosephosphate isomerase

Organism: Trochodendron aralioides
Source: MapMan bin assignment (PLAZA 5.0)

Genes assigned to this bin (2):
- TAR376G1161
- TAR628G0668

Identifier: 1.2.4
Parent bin: Photosynthesis > calvin cycle
